# Arginine and proline metabolism - Lactobacillus kullabergensis
KEGG pathway lkl00330
Organism: Lactobacillus kullabergensis (Prokaryotes > Bacteria > Bacilli > Lactobacillus)
Derived from the reference map by orthology, which does not show that the pathway is active here.
Only part of this genome's gene assignments is listed here.
Class: Metabolism > Amino acid metabolism

Reactions:
* (S)-1-Pyrroline-5-carboxylate <=> L-Proline. L-Proline + NADP+ <=> (S)-1-Pyrroline-5-carboxylate + NADPH + H+ (R01251, EC 1.5.1.2). Catalysed by pyrroline-5-carboxylate reductase: proC (DKL58_00380).
* (S)-1-Pyrroline-5-carboxylate <=> L-Proline. L-Proline + NAD+ <=> (S)-1-Pyrroline-5-carboxylate + NADH + H+ (R01248, EC 1.5.1.2). Catalysed by pyrroline-5-carboxylate reductase: proC.
* Agmatine => N-Carbamoylputrescine. Agmatine + H2O <=> N-Carbamoylputrescine + Ammonia (R01416, EC 3.5.3.12). Catalysed by agmatine deiminase: aguA (DKL58_03380), aguA (DKL58_03395).
* L-1-Pyrroline-3-hydroxy-5-carboxylate => Hydroxyproline. Hydroxyproline + NAD+ <=> L-1-Pyrroline-3-hydroxy-5-carboxylate + NADH + H+ (R03291, EC 1.5.1.2). Catalysed by pyrroline-5-carboxylate reductase: proC.
* L-1-Pyrroline-3-hydroxy-5-carboxylate => Hydroxyproline. Hydroxyproline + NADP+ <=> L-1-Pyrroline-3-hydroxy-5-carboxylate + NADPH + H+ (R03293, EC 1.5.1.2). Catalysed by pyrroline-5-carboxylate reductase: proC.
* Peptide => L-Proline. Peptide + H2O <=> L-Proline + Peptide (R00135, EC 3.4.11.5). Catalysed by proline iminopeptidase: DKL58_01600, DKL58_06265.
